Organism: Natrinema zhouii. Proteins placed by automatic annotation (unreviewed entries).

Sub-pathway: heme O from protoheme
Step 1 of 1: heme o synthase (EC 2.5.1.141). Genes: ctaB (HYG81_16820, A0A7D6GPD8)
  heme b + (2E,6E)-farnesyl diphosphate + H2O = Fe(II)-heme o + diphosphate [RHEA:28070]

Pathway: heme O biosynthesis (porphyrin-containing compound metabolism) in Natrinema zhouii.
